# Ubiquinone and other terpenoid-quinone biosynthesis - Deinococcus ficus
KEGG pathway dfc00130
Organism: Deinococcus ficus (Prokaryotes > Bacteria > Deinococcota > Deinococcus)
Projected from a reference pathway through KEGG orthologs, so not all of it need apply to this organism.
Class: Metabolism > Metabolism of cofactors and vitamins

Ubiquinone (UQ), also called coenzyme Q, and plastoquinone (PQ) are electron carriers in oxidative phosphorylation and photosynthesis, respectively. The quinoid nucleus of ubiquinone is derived from the shikimate pathway; 4-hydroxybenzoate is directly formed from chorismate in bacteria, while it can be formed from either chorismate or tyrosine in yeast. The following biosynthesis of terpenoid moiety involves reactions of prenylation, decarboxylation, and three hydroxylations alternating with three methylations. The order of these reactions are somewhat different between bacteria and yeast. Phylloquinone (vitamin K1), menaquinone (vitamin K2), and tocopherol (vitamin E) are fat-soluble vitamins. Phylloquinone is a compound present in all photosynthetic plants serving as a cofactor for photosystem I-mediated electron transport. Menaquinone is an obligatory component of the electron-transfer pathway in bacteria.

Menaquinone biosynthesis, futalosine pathway (module M00930, complete in this genome)
Step 1: Chorismate => 3-[(1-Carboxyvinyl)oxy]benzoate. Chorismate <=> 3-[(1-Carboxyvinyl)oxy]benzoate + H2O (R10666, EC 4.2.1.151). Catalysed by chorismate dehydratase: DFI_12980.
Step 2: 3-[(1-Carboxyvinyl)oxy]benzoate => 6-Amino-6-deoxyfutalosine. S-Adenosyl-L-methionine + 3-[(1-Carboxyvinyl)oxy]benzoate + H2O <=> 6-Amino-6-deoxyfutalosine + L-Methionine + HCO3- (R10667, EC 2.5.1.120). Catalysed by aminodeoxyfutalosine synthase: DFI_12970.
Step 3: 6-Amino-6-deoxyfutalosine => Futalosine. 6-Amino-6-deoxyfutalosine + H2O <=> Futalosine + Ammonia (R10695, EC 3.5.4.40). Catalysed by aminodeoxyfutalosine deaminase: DFI_08635.
Step 4: Futalosine => Dehypoxanthine futalosine. Futalosine + H2O <=> Dehypoxanthine futalosine + Hypoxanthine (R08587, EC 3.2.2.26). Catalysed by futalosine hydrolase: DFI_06205.
Step 5: Dehypoxanthine futalosine => Cyclic dehypoxanthine futalosine. Dehypoxanthine futalosine + S-Adenosyl-L-methionine <=> Cyclic dehypoxanthine futalosine + 5'-Deoxyadenosine + L-Methionine (R08588, EC 1.21.98.1). Catalysed by cyclic dehypoxanthinyl futalosine synthase: DFI_05870.
Step 6: Cyclic dehypoxanthine futalosine => 1,4-Dihydroxy-6-naphthoate. Cyclic dehypoxanthine futalosine <=> 1,4-Dihydroxy-6-naphthoate + Glycerone (R08589, EC 4.1.99.29). Catalysed by 5,8-dihydroxy-2-naphthoate synthase: DFI_10730.

Further reactions
  (1R,6R)-6-Hydroxy-2-succinylcyclohexa-2,4-diene-1-carboxylate => 2-Succinylbenzoate. 2-Succinylbenzoate + H2O <=> (1R,6R)-6-Hydroxy-2-succinylcyclohexa-2,4-diene-1-carboxylate (R04031, EC 4.2.1.113). Catalysed by o-succinylbenzoate synthase: DFI_00900, DFI_13915, DFI_15070.
  1,4-Dihydroxy-2-naphthoyl-CoA => 1,4-Dihydroxy-2-naphthoate. 1,4-Dihydroxy-2-naphthoyl-CoA + H2O <=> 1,4-Dihydroxy-2-naphthoate + CoA (R07262, EC 3.1.2.28). Catalysed by 1,4-dihydroxy-2-naphthoyl-CoA hydrolase: DFI_00400.
  4-Hydroxybenzoate + all-trans-Polyprenyl diphosphate => 4-Hydroxy-3-polyprenylbenzoate. all-trans-Polyprenyl diphosphate + 4-Hydroxybenzoate <=> 4-Hydroxy-3-polyprenylbenzoate + Diphosphate (R05000, EC 2.5.1.39). Catalysed by 4-hydroxybenzoate polyprenyltransferase: DFI_12295.
  2-Methoxy-6-all-trans-polyprenyl-1,4-benzoquinol => 5-Methoxy-2-methyl-3-(all-trans-polyprenyl)benzene-1,4-diol. S-Adenosyl-L-methionine + 2-Methoxy-6-all-trans-polyprenyl-1,4-benzoquinol <=> S-Adenosyl-L-homocysteine + 5-Methoxy-2-methyl-3-(all-trans-polyprenyl)benzene-1,4-diol (R09737, EC 2.1.1.201). Catalysed by demethylmenaquinone methyltransferase / 2-methoxy-6-polyprenyl-1,4-benzoquinol methylase: DFI_02465.
  Demethylmenaquinol => Menaquinol. Demethylmenaquinol + S-Adenosyl-L-methionine <=> Menaquinol + S-Adenosyl-L-homocysteine (R09736, EC 2.1.1.163). Catalysed by demethylmenaquinone methyltransferase / 2-methoxy-6-polyprenyl-1,4-benzoquinol methylase: DFI_02465.
  4-Hydroxy-3-polyprenylbenzoate => 2-Polyprenylphenol. 2-Polyprenylphenol + CO2 <=> 4-Hydroxy-3-polyprenylbenzoate (R04985, EC 4.1.1.98). Catalysed by 4-hydroxy-3-polyprenylbenzoate decarboxylase: DFI_01035; flavin prenyltransferase: DFI_00165.
  Phylloquinone => Phylloquinol. Phylloquinone + NADH + H+ <=> Phylloquinol + NAD+ (R03816, EC 1.6.5.2). Catalysed by NAD(P)H dehydrogenase (quinone): DFI_08480; NAD(P)H dehydrogenase (quinone): DFI_13870, DFI_16935; NAD(P)H dehydrogenase (quinone): DFI_05385.
  Menaquinone => Menaquinol. Menaquinone + H+ + NADH <=> Menaquinol + NAD+ (R02964, EC 1.6.5.2). Catalysed by NAD(P)H dehydrogenase (quinone): DFI_08480; NAD(P)H dehydrogenase (quinone): DFI_13870, DFI_16935; NAD(P)H dehydrogenase (quinone): DFI_05385.
  2-Polyprenyl-6-methoxy-1,4-benzoquinone + S-Adenosyl-L-methionine <=> 2-Polyprenyl-3-methyl-6-methoxy-1,4-benzoquinone + S-Adenosyl-L-homocysteine (R08774). Catalysed by demethylmenaquinone methyltransferase / 2-methoxy-6-polyprenyl-1,4-benzoquinol methylase: DFI_02465.

Compounds on the reference map, across all species
L-Tyrosine; 4-Hydroxybenzoate; p-Coumaroyl-CoA; Chorismate; Geranyl diphosphate; Geranylgeranyl diphosphate; Ubiquinol; trans-Cinnamate; Homogentisate; 4-Coumarate; Menaquinone; Isochorismate; 3-(4-Hydroxyphenyl)pyruvate; Phylloquinone; alpha-Tocopherol; gamma-Tocopherol; 2-Succinylbenzoate; 4-Hydroxybenzoyl-CoA; 2-Succinylbenzoyl-CoA; Phylloquinol; 1,4-Dihydroxy-2-naphthoate; (R)-3-(4-Hydroxyphenyl)lactate; 4-(beta-D-Glucosyloxy)benzoate; all-trans-Nonaprenyl diphosphate; Phytyl diphosphate; 2-Polyprenylphenol; (1R,6R)-6-Hydroxy-2-succinylcyclohexa-2,4-diene-1-carboxylate; Menaquinol; all-trans-Polyprenyl diphosphate; 4-Hydroxy-3-polyprenylbenzoate; Vitamin K1 epoxide; Spirodilactone; Geranylhydroquinone; 2-Phytyl-1,4-naphthoquinone; delta-Tocopherol; beta-Tocopherol; alpha-Tocotrienol; beta-Tocotrienol; gamma-Tocotrienol; delta-Tocotrienol; 1,4-Dihydroxy-2-naphthoyl-CoA; 2-Methyl-6-phytylquinol; 2,3-Dimethyl-5-phytylquinol; 2-Succinyl-5-enolpyruvyl-6-hydroxy-3-cyclohexene-1-carboxylate; Plastoquinol-9; Futalosine; Dehypoxanthine futalosine; Cyclic dehypoxanthine futalosine; 1,4-Dihydroxy-6-naphthoate; Shikonin; 2-Polyprenyl-6-hydroxyphenol; 2-Polyprenyl-6-methoxyphenol; 3,4-Dihydroxy-5-polyprenylbenzoate; 3-Methoxy-4-hydroxy-5-polyprenylbenzoate; 2-Methyl-6-solanyl-1,4-benzoquinol; Geranyl-hydroxybenzoate; 3''-Hydroxy-geranylhydroquinone; Deoxyshikonin; Dihydroechinofuran; Dihydroshikonofuran; Demethylmenaquinol; 2-Methoxy-6-all-trans-polyprenyl-1,4-benzoquinol; 5-Methoxy-2-methyl-3-(all-trans-polyprenyl)benzene-1,4-diol; 2,3-Epoxymenaquinone; 6-Geranylgeranyl-2-methylbenzene-1,4-diol; 6-Geranylgeranyl-2,3-dimethylbenzene-1,4-diol; 3-[(1-Carboxyvinyl)oxy]benzoate; 6-Amino-6-deoxyfutalosine; Demethylphylloquinol; 3-Demethylubiquinol; 2-Carboxy-1,4-naphthoquinone

Modules complete in this genome
  Menaquinone biosynthesis, futalosine pathway (M00930)

Related pathways
  Oxidative phosphorylation; Phenylalanine, tyrosine and tryptophan biosynthesis; Terpenoid backbone biosynthesis
